Glycine biosynthesis in Paenibacillus piri

Class: Amino-acid biosynthesis. Proteins placed by automatic annotation (unreviewed entries).

Sub-pathway: glycine from L-serine
Step 1 of 1: glycine hydroxymethyltransferase (EC 2.1.2.1). Genes: glyA (E1757_26895, A0A4R5KGT9)
  (6R)-5,10-methylene-5,6,7,8-tetrahydrofolate + glycine + H2O = (6S)-5,6,7,8-tetrahydrofolate + L-serine [RHEA:15481]
